L-valine biosynthesis in Flagellimonas olearia

Class: Amino-acid biosynthesis. Proteins placed by automatic annotation (unreviewed entries).

Sub-pathway: L-valine from pyruvate
Step 1 of 4: acetolactate synthase (EC 2.2.1.6). Genes: DN53_00845 (A0A444VPS1), DN53_00835 (A0A444VQ05)
  2 pyruvate + H(+) = (2S)-2-acetolactate + CO2 [RHEA:25249]
Step 2 of 4: ketol-acid reductoisomerase (NADP(+)) (EC 1.1.1.86); ketol-acid reductoisomerase [NAD(P)(+)] (EC 1.1.1.383). Genes: ilvC (DN53_00830, A0A444VPR0)
  (2R)-2,3-dihydroxy-3-methylbutanoate + NADP(+) = (2S)-2-acetolactate + NADPH + H(+) [RHEA:22068]
  (2R,3R)-2,3-dihydroxy-3-methylpentanoate + NADP(+) = (S)-2-ethyl-2-hydroxy-3-oxobutanoate + NADPH + H(+) [RHEA:13493]
Step 3 of 4: dihydroxy-acid dehydratase (EC 4.2.1.9). Genes: ilvD (DN53_00850, A0A444VQ26)
  (2R,3R)-2,3-dihydroxy-3-methylpentanoate = (S)-3-methyl-2-oxopentanoate + H2O [RHEA:27694]
  (2R)-2,3-dihydroxy-3-methylbutanoate = 3-methyl-2-oxobutanoate + H2O [RHEA:24809]
Step 4 of 4: branched-chain-amino-acid transaminase (EC 2.6.1.42). Genes: DN53_03720 (A0A444VRT7)
  L-leucine + 2-oxoglutarate = 4-methyl-2-oxopentanoate + L-glutamate [RHEA:18321]
  L-isoleucine + 2-oxoglutarate = (S)-3-methyl-2-oxopentanoate + L-glutamate [RHEA:24801]
  L-valine + 2-oxoglutarate = 3-methyl-2-oxobutanoate + L-glutamate [RHEA:24813]
